Predicted complex APLNR-HAS3-MEST-OGG1 and others
Organism: Homo sapiens
Complex Portal accession: CPX-12648

Components:
- HAS3 (Hyaluronan synthase 3, UniProt O00219)
- OGG1 (N-glycosylase/DNA lyase, UniProt O15527)
- SLC16A7 (Monocarboxylate transporter 2, UniProt O60669)
- TIMM17B (Mitochondrial import inner membrane translocase subunit Tim17-B, UniProt O60830)
- APLNR (Apelin receptor, UniProt P35414)
- MEST (Mesoderm-specific transcript homolog protein, UniProt Q5EB52)

hu.MAP: huMAP3_11345.1
Evidence: machine learning method evidence used in automatic assertion (ECO:0008004)